One subsystem of Path2Models BMID000000141750, a genome-scale metabolic model of gamma proteobacterium HdN1: 5 reactions and 6 genes.
The model assigns no subsystems; reactions are grouped by the KEGG pathway of their KEGG reaction, so a group may be only a fragment of its pathway. Arrows are two-way because the pipeline did not curate directions.

1. alpha-Pinene dehydrogenase, EC 1.14.-.-
   H2O + Myrtenol + an oxidized electron acceptor <=> AH2 + dioxygen + alpha-pinene  (intracellular)
   Genes: HDN1F_30550

2. alpha-Pinene monooxygenase, EC 1.14.-.-
   H2O + pinocarveol <=> 2 H(+) + dioxygen + alpha-pinene + 2 e(-)  (intracellular)
   Genes: HDN1F_30550

3. Aldehyde:NAD+ oxidoreductase, EC 1.2.1.3
   H2O + perillyl aldehyde + NAD(+) <=> 2 H(+) + NADH(2-) + perillate  (intracellular)
   Genes: HDN1F_26850 or HDN1F_32000

4. trans-2-Methyl-5-isopropylhexa-2,5-dienoyl-CoA hydro-lyase, EC 4.2.1.17
   3-Hydroxy-2,6-dimethyl-5-methylene-heptanoyl-CoA <=> trans-2-Methyl-5-isopropylhexa-2,5-dienoyl-CoA + H2O  (intracellular)
   Genes: HDN1F_10070 or HDN1F_27430 or HDN1F_30400

5. cis-2-Methyl-5-isopropylhexa-2,5-dienoyl-CoA hydro-lyase, EC 4.2.1.17
   3-Hydroxy-2,6-dimethyl-5-methylene-heptanoyl-CoA <=> cis-2-Methyl-5-isopropylhexa-2,5-dienoyl-CoA + H2O  (intracellular)
   Genes: HDN1F_10070 or HDN1F_27430 or HDN1F_30400

Genes: HDN1F_30550, HDN1F_26850, HDN1F_32000, HDN1F_10070, HDN1F_27430, HDN1F_30400

Subsystem: Limonene and pinene degradation